Ectoine biosynthesis in Marinobacter fuscus

Class: Amine and polyamine biosynthesis. Proteins placed by automatic annotation (unreviewed entries).

Sub-pathway: L-ectoine from L-aspartate 4-semialdehyde
Step 1 of 3: diaminobutyrate--2-oxoglutarate transaminase (EC 2.6.1.76). Genes: ectB (C7H09_02035, A0A2T1KUK8)
  L-2,4-diaminobutanoate + 2-oxoglutarate = L-aspartate 4-semialdehyde + L-glutamate [RHEA:11160]
Step 2 of 3: diaminobutyrate acetyltransferase (EC 2.3.1.178). Genes: ectA (C7H09_02040, A0A2T1KTI2)
  L-2,4-diaminobutanoate + acetyl-CoA = (2S)-4-acetamido-2-aminobutanoate + CoA + H(+) [RHEA:16901]
Step 3 of 3: ectoine synthase (EC 4.2.1.108). Genes: ectC (C7H09_02450, A0A2T1KUS4)
  (2S)-4-acetamido-2-aminobutanoate = L-ectoine + H2O [RHEA:17281]
